Organism: Vaccinium macrocarpon
Source: MapMan bin assignment (PLAZA 5.0)

Genes assigned to this bin (1):
- vmacro15553

MapMan bin: Protein biosynthesis > ribosome biogenesis > small ribosomal subunit (SSU) > SSU processome > pre-40S ribosomal subunit nuclear assembly > UtpC module > assembly factor (UTP22)
Identifier: 17.1.3.2.1.4.1
Parent bin: Protein biosynthesis > ribosome biogenesis > small ribosomal subunit (SSU) > SSU processome > pre-40S ribosomal subunit nuclear assembly > UtpC module
